UDP-N-acetyl-alpha-D-glucosamine biosynthesis in Paracoccus gahaiensis

Class: Nucleotide-sugar biosynthesis. Proteins placed by automatic annotation (unreviewed entries).

Sub-pathway: UDP-N-acetyl-alpha-D-glucosamine from N-acetyl-alpha-D-glucosamine 1-phosphate
Step 1 of 1: UDP-N-acetylglucosamine diphosphorylase (EC 2.7.7.23); glucosamine-1-phosphate N-acetyltransferase (EC 2.3.1.157). Genes: glmU (FA743_16590, A0A4U0R588), glmU (FA743_18215, A0A4U0R5U4)
  N-acetyl-alpha-D-glucosamine 1-phosphate + UTP + H(+) = UDP-N-acetyl-alpha-D-glucosamine + diphosphate [RHEA:13509]
  alpha-D-glucosamine 1-phosphate + acetyl-CoA = N-acetyl-alpha-D-glucosamine 1-phosphate + CoA + H(+) [RHEA:13725]
